A KEGG organism pathway
Organism: Pseudoprevotella muciniphila (Prokaryotes > Bacteria > Bacteroidota > Pseudoprevotella)
The steps and any description are KEGG's general ones. This genome's genes are matched to them by orthology.

[Reaction sequence 1]
1) UDP-glucose <=> UDP-alpha-D-galactose (R00291, EC 5.1.3.2). Catalysed by UDP-glucose 4-epimerase: galE (C7Y71_001545).
2) UDP-alpha-D-galactose <=> UDP-alpha-D-galactofuranose (R00505, EC 5.4.99.9). Catalysed by UDP-galactopyranose mutase: glf (C7Y71_008305).

[Reaction sequence 2 (genes listed for only part of it)]
1) D-Galactose <=> alpha-D-Galactose (R10619, EC 5.1.3.3). Catalysed by aldose 1-epimerase: C7Y71_001725.
2) alpha-D-Galactose => alpha-D-Galactose 1-phosphate. ATP + alpha-D-Galactose <=> ADP + alpha-D-Galactose 1-phosphate (R01092, EC 2.7.1.6). Catalysed by galactokinase: galK (C7Y71_001735).
3) alpha-D-Galactose 1-phosphate + UDP-glucose <=> UDP-alpha-D-galactose + D-Glucose 1-phosphate. Reaction R00955. No gene is listed for this step.
4) UDP-alpha-D-galactose <=> UDP-glucose. Reaction R00291 (galE), as in step 1 of reaction sequence 1.

[Further reactions]
D-Tagatose 6-phosphate <=> D-Tagatose 1,6-bisphosphate. D-Tagatose 6-phosphate + ATP <=> D-Tagatose 1,6-bisphosphate + ADP (R03236, EC 2.7.1.11). Catalysed by 6-phosphofructokinase 1: pfkA (C7Y71_001675).
D-Tagatose 6-phosphate <=> D-Tagatose 1,6-bisphosphate. CTP + D-Tagatose 6-phosphate <=> CDP + D-Tagatose 1,6-bisphosphate (R03237, EC 2.7.1.11). Catalysed by 6-phosphofructokinase 1: pfkA.
D-Tagatose 6-phosphate <=> D-Tagatose 1,6-bisphosphate. UTP + D-Tagatose 6-phosphate <=> UDP + D-Tagatose 1,6-bisphosphate (R03238, EC 2.7.1.11). Catalysed by 6-phosphofructokinase 1: pfkA.
D-Tagatose 6-phosphate <=> D-Tagatose 1,6-bisphosphate. ITP + D-Tagatose 6-phosphate <=> IDP + D-Tagatose 1,6-bisphosphate (R03239, EC 2.7.1.11). Catalysed by 6-phosphofructokinase 1: pfkA.
Lactose => alpha-D-Glucose + D-Galactose. Lactose + H2O <=> alpha-D-Glucose + D-Galactose (R01678, EC 3.2.1.23). Catalysed by beta-galactosidase: C7Y71_001420, C7Y71_005080, C7Y71_008085.
alpha-D-Glucose <=> alpha-D-Glucose 6-phosphate. ATP + alpha-D-Glucose <=> ADP + alpha-D-Glucose 6-phosphate (R01786, EC 2.7.1.2). Catalysed by glucokinase: C7Y71_002280.
Galactan => D-Galactose. Galactan + H2O <=> D-Galactose + Galactan (R01105, EC 3.2.1.23). Catalysed by beta-galactosidase: C7Y71_001420, C7Y71_005080, C7Y71_008085.
alpha-D-Galactosyl-(1->3)-1D-myo-inositol <=> D-Galactose + myo-Inositol. alpha-D-Galactosyl-(1->3)-1D-myo-inositol + H2O <=> myo-Inositol + D-Galactose (R01194, EC 3.2.1.22). Catalysed by alpha-galactosidase: C7Y71_002135.
Raffinose => Sucrose. Raffinose + H2O <=> D-Galactose + Sucrose (R01103, EC 3.2.1.22). Catalysed by alpha-galactosidase: C7Y71_002135.
Melibiose => D-Galactose + D-Glucose. Melibiose + H2O <=> D-Galactose + D-Glucose (R01101, EC 3.2.1.22). Catalysed by alpha-galactosidase: C7Y71_002135.
Stachyose => D-Galactose + Raffinose. Stachyose + H2O <=> Raffinose + D-Galactose (R03634, EC 3.2.1.22). Catalysed by alpha-galactosidase: C7Y71_002135.
D-Gal alpha 1->6D-Gal alpha 1->6D-Glucose => Melibiose + D-Galactose. D-Gal alpha 1->6D-Gal alpha 1->6D-Glucose + H2O <=> D-Galactose + Melibiose (R05549, EC 3.2.1.22). Catalysed by alpha-galactosidase: C7Y71_002135.
D-Glucose 1-phosphate <=> alpha-D-Glucose 6-phosphate (R00959, EC 5.4.2.2). Catalysed by phosphoglucomutase: C7Y71_003450.
3-beta-D-Galactosyl-sn-glycerol <=> Glycerol + D-Galactose. 3-beta-D-Galactosyl-sn-glycerol + H2O <=> D-Galactose + Glycerol (R01104, EC 3.2.1.22). Catalysed by alpha-galactosidase: C7Y71_002135.
Epimelibiose <=> D-Mannose + D-Galactose. Epimelibiose + H2O <=> D-Mannose + D-Galactose (R01329, EC 3.2.1.22). Catalysed by alpha-galactosidase: C7Y71_002135.
Melibiitol <=> D-Sorbitol + D-Galactose. Melibiitol + H2O <=> D-Sorbitol + D-Galactose (R02926, EC 3.2.1.22). Catalysed by alpha-galactosidase: C7Y71_002135.

This pathway is Galactose metabolism - Pseudoprevotella muciniphila.
KEGG pathway alq00052
Class: Metabolism > Carbohydrate metabolism

[Modules complete in this genome]
UDP-Galf biosynthesis, UDP-Glc => UDP-Galf (M01004)
